A KEGG organism pathway
Organism: Bombus huntii (Hunt bumble bee) (Eukaryotes > Animals > Insects > Hymenoptera)
The steps and any description are KEGG's general ones. This genome's genes are matched to them by orthology.

Reactions:
* 3-Methyl-2-oxobutanoic acid => L-Valine. L-Valine + 2-Oxoglutarate <=> 3-Methyl-2-oxobutanoic acid + L-Glutamate (R01214, EC 2.6.1.42). Catalysed by branched-chain amino acid aminotransferase: Bcat (126878340).
* (S)-3-Methyl-2-oxopentanoic acid => L-Isoleucine. L-Isoleucine + 2-Oxoglutarate <=> (S)-3-Methyl-2-oxopentanoic acid + L-Glutamate (R02199, EC 2.6.1.42). Catalysed by branched-chain amino acid aminotransferase: Bcat.
* L-Threonine => 2-Oxobutanoate. L-Threonine <=> 2-Oxobutanoate + Ammonia (R00996, EC 4.3.1.19). Catalysed by threonine dehydratase: Srr (126872187).
* L-Leucine <=> 4-Methyl-2-oxopentanoate. L-Leucine + 2-Oxoglutarate <=> 4-Methyl-2-oxopentanoate + L-Glutamate (R01090, EC 2.6.1.42). Catalysed by branched-chain amino acid aminotransferase: Bcat.

Name of this pathway: Valine, leucine and isoleucine biosynthesis - Bombus huntii (Hunt bumble bee)
KEGG pathway bhun00290
Class: Metabolism > Amino acid metabolism
